Organism: Durio zibethinus
Source: MapMan bin assignment (PLAZA 5.0)

Genes assigned to this bin (12):
Duzib168G1315, Duzib041G0097, Duzib132G0639, Duzib248G0572, Duzib052G0906, Duzib151G0178, Duzib093G0901, Duzib052G0944, Duzib187G1908, Duzib168G0174, Duzib170G0570, Duzib150G0813

MapMan bin: Cell wall organisation > cell wall proteins > hydroxyproline-rich glycoprotein activities > extensin activities > LRR-domain extensin
Identifier: 21.4.1.3.2
Parent bin: Cell wall organisation > cell wall proteins > hydroxyproline-rich glycoprotein activities > extensin activities
